Thiamine diphosphate biosynthesis in Prolixibacter bellariivorans

Class: Cofactor biosynthesis. Proteins placed by automatic annotation (unreviewed entries).

Sub-pathway: 4-methyl-5-(2-phosphoethyl)-thiazole from 5-(2-hydroxyethyl)-4-methylthiazole
Step 1 of 1: hydroxyethylthiazole kinase (EC 2.7.1.50). Genes: thiM (PbJCM13498_40760, A0A5M4B5W2)
  5-(2-hydroxyethyl)-4-methylthiazole + ATP = 4-methyl-5-(2-phosphooxyethyl)-thiazole + ADP + H(+) [RHEA:24212]

Sub-pathway: thiamine phosphate from 4-amino-2-methyl-5-diphosphomethylpyrimidine and 4-methyl-5-(2-phosphoethyl)-thiazole
Step 1 of 1: thiamine phosphate synthase (EC 2.5.1.3). Genes: thiE (PbJCM13498_40750, A0A5M4B4X5)
  2-[(2R,5Z)-2-carboxy-4-methylthiazol-5(2H)-ylidene]ethyl phosphate + 4-amino-2-methyl-5-(diphosphooxymethyl)pyrimidine + 2 H(+) = thiamine phosphate + CO2 + diphosphate [RHEA:47844]
  2-(2-carboxy-4-methylthiazol-5-yl)ethyl phosphate + 4-amino-2-methyl-5-(diphosphooxymethyl)pyrimidine + 2 H(+) = thiamine phosphate + CO2 + diphosphate [RHEA:47848]
  4-methyl-5-(2-phosphooxyethyl)-thiazole + 4-amino-2-methyl-5-(diphosphooxymethyl)pyrimidine + H(+) = thiamine phosphate + diphosphate [RHEA:22328]

Sub-pathway: thiamine diphosphate from thiamine phosphate
Step 1 of 1: thiamine-phosphate kinase (EC 2.7.4.16). Genes: thiL_1 (PbJCM13498_19060, A0A5M4AZL4), thiL_2 (PbJCM13498_40730, A0A5M4B550)
  thiamine phosphate + ATP = thiamine diphosphate + ADP [RHEA:15913]
